Organism: Hyalomma excavatum. Proteins placed by automatic annotation (unreviewed entries).

Other members. Genes: A0A131XEM9, A0A131XSH6

Pathway: protein sumoylation (protein modification) in Hyalomma excavatum.
